CTP biosynthesis via de novo pathway in Oceanivirga miroungae

Class: Pyrimidine metabolism. Proteins placed by automatic annotation (unreviewed entries).

Sub-pathway: UDP from UMP (UMPK route)
Step 1 of 1: UMP kinase (EC 2.7.4.22). Genes: pyrH (OMES3154_01038, A0A6I8MA96)
  UMP + ATP = UDP + ADP [RHEA:24400]

Sub-pathway: CTP from UDP
Step 2 of 2: CTP synthase (glutamine hydrolyzing) (EC 6.3.4.2). Genes: pyrG (OMES3154_00693, A0A6I8MAX9)
  UTP + L-glutamine + ATP + H2O = CTP + L-glutamate + ADP + phosphate + 2 H(+) [RHEA:26426]
  L-glutamine + H2O = L-glutamate + NH4(+) [RHEA:15889]
  UTP + NH4(+) + ATP = CTP + ADP + phosphate + 2 H(+) [RHEA:16597]
